Protein sumoylation in Histoplasma capsulatum G186AR

Class: Protein modification. Proteins placed by automatic annotation (unreviewed entries).

Other members. Genes: HCBG_03061 (C0NI89), HCBG_05831 (C0NRQ1), HCBG_08890 (C0P048)
